Methionine biosynthesis in Porphyrobacter LM 6

Genome GCF_001720465.1 (Alphaproteobacteria); 7 of 10 orthologous groups present.

- ThrA, Homoserine dehydrogenase (COG0460; EC 1.1.1.3): BG023_RS01055 (WP_233993039.1, 440 aa)
- MetC, Cystathionine gamma-synthase (COG0626; EC 2.5.1.48): BG023_RS06460 (WP_069309728.1, 395 aa), BG023_RS11420 (WP_069310565.1, 405 aa)
- MET2, Homoserine O-acetyltransferase (COG2021; EC 2.3.1.31): BG023_RS03540 (WP_069309242.1, 365 aa)
- MetE, Methionine synthase II (cobalamin-independent) (COG0620; EC 2.1.1.14): BG023_RS05630 (WP_069309582.1, 375 aa)
- MetH1, Methionine synthase I (cobalamin-dependent), methyltransferase domain (COG0646; EC 2.1.1.13): BG023_RS04335 (WP_069309373.1, 347 aa)
- MetH2, Methionine synthase I, cobalamin-binding domain (COG1410; EC 2.1.1.13): BG023_RS04340 (WP_150122786.1, 865 aa)
- MetK, S-adenosylmethionine synthetase (COG0192; EC 2.5.1.6): BG023_RS00670 (WP_069308740.1, 403 aa), BG023_RS05300 (WP_069309530.1, 394 aa)
Not found in this genome: MetA (COG1897), MET17 (COG2873), MetK2 (COG1812)
